Pathway: Quorum sensing - Tsuneonella dongtanensis
KEGG pathway ado02024
Organism: Tsuneonella dongtanensis (Prokaryotes > Bacteria > Alphaproteobacteria > Tsuneonella)
Derived from the reference map by orthology, which does not show that the pathway is active here.
Class: Cellular Processes > Cellular community - prokaryotes

Quorum sensing (QS) is a regulatory system that allows bacteria to share information about cell density and adjust gene expression accordingly. All QS bacteria produce and release chemical signal molecules called autoinducers (AIs) that increase in concentration as a function of cell density. The most commonly studied AIs belong to one of the following three categories: acylated homoserine lactones, also referred to as AI-1, used by Gram-negative bacteria; peptide signals, used by Gram-positive bacteria; and AI-2, used by both Gram-negative and Gram-positive bacteria. QS can be divided into at least 4 steps: production of AIs by the bacterial cell; release of AIs, either actively or passively, into the surrounding environment; recognition of AIs by specific receptors; and leading to changes in gene regulation once they exceed a threshold concentration. The processes controlled by QS include virulence, competence, conjugation, antibiotic production, motility, sporulation, and biofilm formation.

[Interactions and regulation (reference wiring, genes placed by orthology)]
cmr induces expression of zur.

[Genes]
hfq (A6F68_02161): RNA-binding protein Hfq [K03666]
trpE (A6F68_02206): Anthranilate synthase component 1 [K01657; EC 4.1.3.27]
trpG (A6F68_02209): Anthranilate synthase component 2 [K01658; EC 4.1.3.27]
aroH (A6F68_01853): Phospho-2-dehydro-3-deoxyheptonate aldolase [K01626; EC 2.5.1.54]
A6F68_00109: hypothetical protein [K02055]
potH (A6F68_00113): Putrescine transport system permease protein PotH [K02053, K02054]
potA (A6F68_00112): Spermidine/putrescine import ATP-binding protein PotA [K02052]
A6F68_02471: hypothetical protein [K20276]
fadD (A6F68_00439): Long-chain-fatty-acid--CoA ligase [K01897; EC 6.2.1.3]
A6F68_00518: Long-chain-fatty-acid--CoA ligase FadD15 [K01897; EC 6.2.1.3]
cmr (A6F68_00252): HTH-type transcriptional regulator Cmr [K10914]
zur (A6F68_00658): Zinc uptake regulation protein [K09823]
ribA (A6F68_00304): GTP cyclohydrolase-2 [K01497; EC 3.5.4.25]
ribD (A6F68_02945): Riboflavin biosynthesis protein RibD [K11752; EC 3.5.4.26, 1.1.1.193]
oppA_2 (A6F68_02896): Periplasmic oligopeptide-binding protein precursor [K15580]
oppB (A6F68_02895): Oligopeptide transport system permease protein OppB [K15581]
oppC (A6F68_02894): Oligopeptide transport system permease protein OppC [K15582]
oppD (A6F68_02893): Oligopeptide transport ATP-binding protein OppD [K15583]
oppF (A6F68_02892): Oligopeptide transport ATP-binding protein OppF [K10823]
oppA_1 (A6F68_00232): Periplasmic oligopeptide-binding protein precursor [K02035]
yidC (A6F68_00016): Membrane protein insertase YidC [K03217]
A6F68_00931: preprotein translocase subunit SecE [K03073]
secG (A6F68_02203): Protein-export membrane protein SecG [K03075]
A6F68_01298: preprotein translocase subunit SecY [K03076]
A6F68_02686: preprotein translocase subunit YajC [K03210]
A6F68_01926: preprotein translocase subunit SecA [K03070; EC 7.4.2.8]
ftsY (A6F68_02543): Signal recognition particle receptor FtsY [K03110]
secB (A6F68_01145): Protein-export protein SecB [K03071]
ffh (A6F68_02396): Signal recognition particle protein [K03106; EC 3.6.5.4]

[Compounds on the reference map, across all species]
Oxygen; Orthophosphate; Sulfate; Succinate semialdehyde; 4-Aminobutanoate; L-Noradrenaline; L-Adrenaline; L-Fucose; N-Butyryl-L-homoserine lactone; N-(3-Oxooctanoyl)homoserine lactone; N-Heptanoylhomoserine lactone; N-(3-Hydroxy-7-cis-tetradecenoyl)homoserine lactone; 2-Heptyl-3-hydroxy-quinolone; AI-2; 3',5'-Cyclic diGMP; CAI-1; N-Acyl-L-homoserine lactone; cis-11-Methyl-2-dodecenoic acid; 2-Heptyl-4(1H)-quinolone; N-(4-Coumaroyl)-L-homoserine lactone; (4S)-4-Hydroxy-5-phosphooxypentane-2,3-dione; N-(3-Hydroxybutanoyl)-L-homoserine lactone; N-Hexanoyl-L-homoserine lactone; N-(3-Oxohexanoyl)-L-homoserine lactone; N-Octanoyl-L-homoserine lactone; N-3-Hydroxyoctanoyl-L-homoserine lactone; N-3-Oxo-dodecanoyl-L-homoserine lactone; cis-2-Dodecenoic acid; AIP-1; CSP; CSP; Blp; SHP2; SHP3; cCF10; iCF10; cAD1; iAD1; ComX pheromone; PhrA pentapeptide; PhrC pentapeptide; PhrE pentapeptide; PhrF pentapeptide; PhrG pentapeptide; PhrH pentapeptide; PhrK pentapeptide; NprX peptide; PapR peptide; AIP-2; AIP-3; AIP-4; AgrD peptide; AgrD1 peptide; GBAP; R-THMF

[Related pathways]
Flagellar assembly
